A KEGG organism pathway
Organism: Shewanella eurypsychrophilus (Prokaryotes > Bacteria > other Gammaproteobacteria > Shewanella)
The steps and any description are KEGG's general ones. This genome's genes are matched to them by orthology.

## Reactions
  Homogentisate => 4-Maleylacetoacetate. Homogentisate + Oxygen <=> 4-Maleylacetoacetate (R02519, EC 1.13.11.5). Catalysed by homogentisate 1,2-dioxygenase: hmgA (FM038_012345).
  4-Maleylacetoacetate <=> 4-Fumarylacetoacetate (R03181, EC 5.2.1.2). Catalysed by maleylacetoacetate isomerase: maiA (FM038_015230).
  4-Fumarylacetoacetate => Fumarate + Acetoacetate. Acetoacetate + Fumarate <=> 4-Fumarylacetoacetate + H2O (R01364, EC 3.7.1.2). Catalysed by fumarylacetoacetate (FAA) hydrolase: FM038_015235.
  Phenylacetonitrile => Phenylacetic acid. Phenylacetonitrile + 2 H2O <=> Phenylacetic acid + Ammonia (R07855, EC 3.5.5.1). Catalysed by nitrilase: FM038_022700.

This pathway is Styrene degradation - Shewanella eurypsychrophilus.
KEGG pathway seur00643
Class: Metabolism > Xenobiotics biodegradation and metabolism
